AMP biosynthesis via de novo pathway in Microbacterium marinum

Class: Purine metabolism. Proteins placed by automatic annotation (unreviewed entries).

Sub-pathway: AMP from IMP
Step 1 of 2: adenylosuccinate synthase (EC 6.3.4.4). Genes: purA (BKA24_000185, A0A7W7BPD9)
  IMP + L-aspartate + GTP = N(6)-(1,2-dicarboxyethyl)-AMP + GDP + phosphate + 2 H(+) [RHEA:15753]
